A KEGG organism pathway
Organism: Croceibacterium atlanticum (Prokaryotes > Bacteria > Alphaproteobacteria > Croceibacterium)
Genes are placed on KEGG's reference pathway by orthology. The organism may not use every step.

[Reaction sequence 1]
1) Pantothenate => D-4'-Phosphopantothenate. ATP + Pantothenate <=> ADP + D-4'-Phosphopantothenate (R03018, EC 2.7.1.33). Catalysed by type III pantothenate kinase: coaX (WYH_00619).
2) D-4'-Phosphopantothenate => (R)-4'-Phosphopantothenoyl-L-cysteine. CTP + D-4'-Phosphopantothenate + L-Cysteine <=> CMP + Diphosphate + (R)-4'-Phosphopantothenoyl-L-cysteine (R04231, EC 6.3.2.5). Catalysed by phosphopantothenoylcysteine decarboxylase / phosphopantothenate---cysteine ligase: coaBC (WYH_01643).
3) (R)-4'-Phosphopantothenoyl-L-cysteine => Pantetheine 4'-phosphate. (R)-4'-Phosphopantothenoyl-L-cysteine <=> Pantetheine 4'-phosphate + CO2 (R03269, EC 4.1.1.36). Catalysed by phosphopantothenoylcysteine decarboxylase / phosphopantothenate---cysteine ligase: coaBC.
4) Pantetheine 4'-phosphate <=> Dephospho-CoA. ATP + Pantetheine 4'-phosphate <=> Diphosphate + Dephospho-CoA (R03035, EC 2.7.7.3). Catalysed by pantetheine-phosphate adenylyltransferase: coaD (WYH_00403).
5) Dephospho-CoA => CoA. ATP + Dephospho-CoA <=> ADP + CoA (R00130, EC 2.7.1.24). Catalysed by dephospho-CoA kinase: coaE (WYH_02296).

[Reaction sequence 2 (genes listed for only part of it)]
1) L-Valine <=> 3-Methyl-2-oxobutanoic acid. L-Valine + 2-Oxoglutarate <=> 3-Methyl-2-oxobutanoic acid + L-Glutamate (R01214, EC 2.6.1.42). Catalysed by branched-chain amino acid aminotransferase: ilvE (WYH_01174).
2) 3-Methyl-2-oxobutanoic acid => 2-Dehydropantoate. 5,10-Methylenetetrahydrofolate + 3-Methyl-2-oxobutanoic acid + H2O <=> Tetrahydrofolate + 2-Dehydropantoate (R01226, EC 2.1.2.11). Catalysed by 3-methyl-2-oxobutanoate hydroxymethyltransferase: panB (WYH_00374).
3) 2-Dehydropantoate <=> (R)-Pantoate. (R)-Pantoate + NADP+ <=> 2-Dehydropantoate + NADPH + H+ (R02472, EC 1.1.1.169). Catalysed by 2-dehydropantoate 2-reductase: panE (WYH_01140).
4) New starting compound: L-Aspartate => beta-Alanine. Reaction R00489. No gene is listed for this step.
5) (R)-Pantoate + beta-Alanine => Pantothenate. ATP + (R)-Pantoate + beta-Alanine <=> AMP + Diphosphate + Pantothenate (R02473, EC 6.3.2.1). Catalysed by pantoate--beta-alanine ligase: panC (WYH_02403).

[Further reactions]
* 3-Aminopropanal => beta-Alanine. 3-Aminopropanal + NAD+ + H2O <=> beta-Alanine + NADH + H+ (R00904, EC 1.2.1.3). Catalysed by aldehyde dehydrogenase (NAD+): betB_2 (WYH_03336), alkH (WYH_02117), geoB (WYH_02889).
* Pantetheine 4'-phosphate <=> Dephospho-CoA. Dephospho-CoA + H2O <=> Pantetheine 4'-phosphate + AMP (R03036, EC 3.6.1.9). Catalysed by nucleoside triphosphate diphosphatase: mazG (WYH_00550).
* CoA + Apo-[acyl-carrier protein] => Acyl-carrier protein + Adenosine 3',5'-bisphosphate. CoA + Apo-[acyl-carrier protein] <=> Adenosine 3',5'-bisphosphate + Acyl-carrier protein (R01625, EC 2.7.8.7). Catalysed by holo-[acyl-carrier protein] synthase: acpS (WYH_01286).
* Pyruvate => (S)-2-Acetolactate. (S)-2-Acetolactate + CO2 <=> 2 Pyruvate (R00226, EC 2.2.1.6). Catalysed by acetolactate synthase I/II/III large subunit: ilvI (WYH_00456), ilvB_2 (WYH_02642), alsS (WYH_02505), ilvB_1 (WYH_00396); acetolactate synthase I/III small subunit: ilvH (WYH_00395).
* (S)-2-Acetolactate => (R)-2,3-Dihydroxy-3-methylbutanoate. (R)-2,3-Dihydroxy-3-methylbutanoate + NADP+ <=> (S)-2-Acetolactate + NADPH + H+ (R04439, EC 1.1.1.86). Catalysed by ketol-acid reductoisomerase: ilvC (WYH_00394).
* (R)-2,3-Dihydroxy-3-methylbutanoate => 3-Methyl-2-oxobutanoic acid. (R)-2,3-Dihydroxy-3-methylbutanoate <=> 3-Methyl-2-oxobutanoic acid + H2O (R04441, EC 4.2.1.9). Catalysed by dihydroxy-acid dehydratase: ilvD_1 (WYH_00672), ilvD_2 (WYH_01563).
* Pantetheine => Pantetheine 4'-phosphate. ATP + Pantetheine <=> ADP + Pantetheine 4'-phosphate (R02971, EC 2.7.1.33). Catalysed by type III pantothenate kinase: coaX.
* N-((R)-Pantothenoyl)-L-cysteine => (R)-4'-Phosphopantothenoyl-L-cysteine. ATP + N-((R)-Pantothenoyl)-L-cysteine <=> ADP + (R)-4'-Phosphopantothenoyl-L-cysteine (R04391, EC 2.7.1.33). Catalysed by type III pantothenate kinase: coaX.

This pathway is Pantothenate and CoA biosynthesis - Croceibacterium atlanticum.
KEGG pathway aay00770
Class: Metabolism > Metabolism of cofactors and vitamins

[Modules complete in this genome]
* Valine/isoleucine biosynthesis, pyruvate => valine / 2-oxobutanoate => isoleucine (M00019)
* Coenzyme A biosynthesis, pantothenate => CoA (M00120)
